Amino acid metabolism > degradation > branched-chain amino acid > isoleucine
Glycine max, MapMan bin assignment (PLAZA 5.0)

Identifier: 4.2.7.7
Parent bin: Amino acid metabolism > degradation > branched-chain amino acid
Child terms with annotated genes: Amino acid metabolism > degradation > branched-chain amino acid > isoleucine > 3-hydroxypropionate dehydrogenase (2)

Amino acid metabolism > degradation > branched-chain amino acid > isoleucine > 3-hydroxypropionate dehydrogenase (2):
- LOC100798272 (probable 3-hydroxyisobutyrate dehydrogenase, mitochondrial)
- LOC100814043 (3-hydroxyisobutyrate dehydrogenase, mitochondrial-like)
